Organism: Nonomuraea turkmeniaca. Proteins placed by automatic annotation (unreviewed entries).

Sub-pathway: acetyl-CoA from acetate
Step 1 of 2: acetate kinase (EC 2.7.2.1). Genes: ackA (ETD86_44355, A0A5S4EZN1), ackA (ETD86_22890, A0A5S4FFE3)
  acetate + ATP = acetyl phosphate + ADP [RHEA:11352]
Step 2 of 2: phosphate acetyltransferase (EC 2.3.1.8). Genes: ETD86_03500 (A0A5S4FVY6)
  acetyl-CoA + phosphate = acetyl phosphate + CoA [RHEA:19521]

Pathway: acetyl-CoA biosynthesis (metabolic intermediate biosynthesis) in Nonomuraea turkmeniaca.
